Butanoate metabolism - Thalassospira sp. GO-4
KEGG pathway thgo00650
Organism: Thalassospira sp. GO-4 (Prokaryotes > Bacteria > Alphaproteobacteria > Thalassospira)
Derived from the reference map by orthology, which does not show that the pathway is active here.
Class: Metabolism > Carbohydrate metabolism

[GABA (gamma-Aminobutyrate) shunt (module M00027, partly present)]
1) L-Glutamate => 4-Aminobutanoate. Reaction R00261. No gene is listed for this step.
2) 4-Aminobutanoate <=> Succinate semialdehyde. 4-Aminobutanoate + Pyruvate <=> Succinate semialdehyde + L-Alanine (R10178, EC 2.6.1.96). Catalysed by 4-aminobutyrate---pyruvate transaminase: M9H61_01480.
3) Succinate semialdehyde => Succinate. Succinate semialdehyde + NAD+ + H2O <=> Succinate + NADH + H+ (R00713, EC 1.2.1.16). Catalysed by succinate-semialdehyde dehydrogenase / glutarate-semialdehyde dehydrogenase: M9H61_00525, M9H61_07370, M9H61_10820. Alternatively: Succinate semialdehyde + NADP+ + H2O <=> Succinate + NADPH + H+ (R00714, EC 1.2.1.16, 1.2.1.79). Catalysed by succinate-semialdehyde dehydrogenase / glutarate-semialdehyde dehydrogenase: M9H61_00525, M9H61_07370, M9H61_10820.

[Ketone body biosynthesis, acetyl-CoA => acetoacetate/3-hydroxybutyrate/acetone (module M00088, partly present)]
1) Acetyl-CoA <=> Acetoacetyl-CoA. 2 Acetyl-CoA <=> CoA + Acetoacetyl-CoA (R00238, EC 2.3.1.9). Catalysed by acetyl-CoA C-acetyltransferase: M9H61_15750, M9H61_17710.
2) Acetoacetyl-CoA + Acetyl-CoA => (S)-3-Hydroxy-3-methylglutaryl-CoA. Reaction R01978. No gene is listed for this step.
3) (S)-3-Hydroxy-3-methylglutaryl-CoA => Acetoacetate + Acetyl-CoA. (S)-3-Hydroxy-3-methylglutaryl-CoA <=> Acetyl-CoA + Acetoacetate (R01360, EC 4.1.3.4). Catalysed by hydroxymethylglutaryl-CoA lyase: M9H61_06610.
4) Acetoacetate <=> (R)-3-Hydroxybutanoate. (R)-3-Hydroxybutanoate + NAD+ <=> Acetoacetate + NADH + H+ (R01361, EC 1.1.1.30). Catalysed by 3-hydroxybutyrate dehydrogenase: M9H61_16135.
5) From the product of step 3: Acetoacetate => Acetone. Reaction R01366. No gene is listed for this step.

[Further reactions]
- Acetoacetate => Acetoacetyl-CoA. ATP + Acetoacetate + CoA <=> AMP + Diphosphate + Acetoacetyl-CoA (R01357, EC 6.2.1.16). Catalysed by acetoacetyl-CoA synthetase: M9H61_03525.
- Succinate <=> Fumarate. Quinone + Succinate <=> Hydroquinone + Fumarate (R02164, EC 1.3.5.1). Catalysed by succinate dehydrogenase flavoprotein subunit: sdhA (M9H61_15860); succinate dehydrogenase iron-sulfur subunit: M9H61_15865; succinate dehydrogenase cytochrome b subunit: sdhC (M9H61_15850); succinate dehydrogenase membrane anchor subunit: sdhD (M9H61_15855).
- (R)-Malate <=> Pyruvate. (R)-Malate + NAD+ <=> Pyruvate + CO2 + NADH + H+ (R00215, EC 1.1.1.83). Catalysed by tartrate dehydrogenase/decarboxylase / D-malate dehydrogenase: M9H61_18805, M9H61_18815.
- Pyruvate => (S)-2-Acetolactate. (S)-2-Acetolactate + CO2 <=> 2 Pyruvate (R00226, EC 2.2.1.6). Catalysed by acetolactate synthase I/II/III large subunit: M9H61_05655, M9H61_14685, M9H61_19705; acetolactate synthase I/III small subunit: ilvN (M9H61_19700).
- Butanoyl-CoA => Crotonoyl-CoA. Butanoyl-CoA + FAD <=> FADH2 + Crotonoyl-CoA (R01175, EC 1.3.8.1). Catalysed by butyryl-CoA dehydrogenase: M9H61_15760.
- Crotonoyl-CoA <=> (S)-3-Hydroxybutanoyl-CoA. (S)-3-Hydroxybutanoyl-CoA <=> Crotonoyl-CoA + H2O (R03026, EC 4.2.1.17). Catalysed by enoyl-CoA hydratase: M9H61_13235.
- (S)-3-Hydroxybutanoyl-CoA <=> Acetoacetyl-CoA. (S)-3-Hydroxybutanoyl-CoA + NAD+ <=> Acetoacetyl-CoA + NADH + H+ (R01975, EC 1.1.1.35). Catalysed by 3-hydroxyacyl-CoA dehydrogenase: M9H61_14915, M9H61_20285.
- (S)-3-Hydroxybutanoyl-CoA <=> Acetoacetyl-CoA. (S)-3-Hydroxybutanoyl-CoA + NADP+ <=> Acetoacetyl-CoA + NADPH + H+ (R01976, EC 1.1.1.157). Catalysed by 3-hydroxybutyryl-CoA dehydrogenase: M9H61_16685.
- (R)-3-Hydroxybutanoyl-CoA <=> Acetoacetyl-CoA. (R)-3-Hydroxybutanoyl-CoA + NADP+ <=> Acetoacetyl-CoA + NADPH + H+ (R01977, EC 1.1.1.36). Catalysed by acetoacetyl-CoA reductase: phbB (M9H61_17715).
- (R)-3-Hydroxybutanoyl-CoA <=> Crotonoyl-CoA. (R)-3-Hydroxybutanoyl-CoA <=> Crotonoyl-CoA + H2O (R03027, EC 4.2.1.55). Catalysed by 3-hydroxybutyryl-CoA dehydratase: M9H61_17375.
- (R)-3-Hydroxybutanoyl-CoA <=> Poly-beta-hydroxybutyrate. n (R)-3-Hydroxybutanoyl-CoA <=> Poly-beta-hydroxybutyrate + n CoA (R04254, EC 2.3.1.304). Catalysed by poly[(R)-3-hydroxyalkanoate] polymerase subunit PhaC: phaC (M9H61_02485), M9H61_17680.
- Poly-beta-hydroxybutyrate <=> (R)-3-((R)-3-Hydroxybutanoyloxy)butanoate. Poly-beta-hydroxybutyrate + H2O <=> Poly[(R)-3-hydroxybutanoate]x + (R)-3-((R)-3-Hydroxybutanoyloxy)butanoate (R05118, EC 3.1.1.75). Catalysed by poly(3-hydroxybutyrate) depolymerase: phaZ (M9H61_00550).
- Maleic acid <=> Fumarate (R01087, EC 5.2.1.1). Catalysed by maleate isomerase: M9H61_10180, M9H61_19800.
- 2-Hydroxyglutarate <=> 2-Hydroxyglutaryl-CoA. Acetyl-CoA + 2-Hydroxyglutarate <=> Acetate + 2-Hydroxyglutaryl-CoA (R04000, EC 2.8.3.12). Catalysed by glutaconate CoA-transferase, subunit B: M9H61_05455.

[Other genes on the map]
- M9H61_05460: CoA transferase subunit
